Organism: Deinococcus radiophilus. Proteins placed by automatic annotation (unreviewed entries).

Sub-pathway: GMP from XMP (L-Gln route)
Step 1 of 1: GMP synthase (glutamine-hydrolyzing) (EC 6.3.5.2). Genes: guaA (EJ104_09985, A0A3S0I252)
  XMP + L-glutamine + ATP + H2O = GMP + L-glutamate + AMP + diphosphate + 2 H(+) [RHEA:11680]

Pathway: GMP biosynthesis (purine metabolism) in Deinococcus radiophilus.
